Pathway: Oxidative phosphorylation - Magnetospira sp. QH-2
KEGG pathway magq00190
Organism: Magnetospira sp. QH-2 (Prokaryotes > Bacteria > Alphaproteobacteria > Magnetospira)
Genes are placed on KEGG's reference pathway by orthology. The organism may not use every step.
Class: Metabolism > Energy metabolism

Reactions
- Succinate + Quinone => Fumarate + Hydroquinone. Quinone + Succinate <=> Hydroquinone + Fumarate (R02164, EC 1.3.5.1). Catalysed by succinate dehydrogenase flavoprotein subunit: sdhA (MGMAQ_3189); succinate dehydrogenase iron-sulfur subunit: sdhB (MGMAQ_3190); succinate dehydrogenase cytochrome b subunit: sdhC (MGMAQ_3187); succinate dehydrogenase membrane anchor subunit: sdhD (MGMAQ_3188); succinate dehydrogenase flavoprotein subunit: frdA (MGMAQ_3367); succinate dehydrogenase iron-sulfur subunit: frdB (MGMAQ_3368); succinate dehydrogenase subunit C: frdC (MGMAQ_3369); succinate dehydrogenase subunit D: frdD (MGMAQ_3370).
- Ubiquinone + NADH + H+ => Ubiquinol + NAD+. Ubiquinone + NADH + H+ + 4 H+ <=> Ubiquinol + NAD+ + 4 H+ (R11945, EC 7.1.1.2). Catalysed by NADH-quinone oxidoreductase subunit A: nuoA (MGMAQ_1981); NADH-quinone oxidoreductase subunit B: nuoB (MGMAQ_1980); NADH-quinone oxidoreductase subunit C: nuoC (MGMAQ_3479), nuoC (MGMAQ_1979); NADH-quinone oxidoreductase subunit D: nuoD (MGMAQ_3478), nuoD (MGMAQ_1978); NADH-quinone oxidoreductase subunit F: nuoF (MGMAQ_1976); NADH-quinone oxidoreductase subunit G: nuoG (MGMAQ_1975); NADH-quinone oxidoreductase subunit H: MGMAQ_3481, nuoH (MGMAQ_1974); NADH-quinone oxidoreductase subunit I: nuoI (MGMAQ_1973); NADH-quinone oxidoreductase subunit J: nuoJ (MGMAQ_1972); NADH-quinone oxidoreductase subunit K: nuoK (MGMAQ_1971); NADH-quinone oxidoreductase subunit L: nuoL (MGMAQ_1970); NADH-quinone oxidoreductase subunit M: nuoM (MGMAQ_1969); NADH-quinone oxidoreductase subunit N: nuoN (MGMAQ_1968); NADH dehydrogenase (ubiquinone) flavoprotein 2: nuoE (MGMAQ_1977).

Other genes on the map
- MGMAQ_0685: Ubiquinol-cytochrome c reductase iron-sulfur subunit (Rieske iron-sulfur protein) [K00411; EC 7.1.1.8]
- MGMAQ_0683: Cytochrome c1 [K00413]
- MGMAQ_0684: Cytochrome b [K00410, K00412]
- ctaB (MGMAQ_2842): protoheme IX farnesyltransferase [K02257; EC 2.5.1.141]
- ctaE (MGMAQ_2834): cytochrome c oxidase, subunit III [K02276; EC 7.1.1.9]
- ctaD (MGMAQ_2837): cytochrome c oxidase subunit 1 [K02274; EC 7.1.1.9]
- MGMAQ_2840: putative cytochrome c oxidase, subunit I [K02274; EC 7.1.1.9]
- MGMAQ_2836: cytochrome c oxidase aa3, subunit II [K02275; EC 7.1.1.9]
- MGMAQ_2841: putative cytochrome C oxidase subunit II [K02275; EC 7.1.1.9]
- ctaA (MGMAQ_2843): Heme A synthase [K02259; EC 1.17.99.9]
- fixN (MGMAQ_0131): Cytochrome c oxidase fixN chain [K00404; EC 7.1.1.9]
- fixO (MGMAQ_0132): cytochrome-c oxidase fixO chain [K00405]
- fixQ (MGMAQ_0133): Cytochrome c oxidase fixQ chain [K00407]
- fixP (MGMAQ_0134): cytochrome-c oxidase fixP chain [K00406]
- cycA (MGMAQ_3755): Cytochrome c2 [K08738]
- atpA (MGMAQ_0389): ATP synthase subunit alpha, membrane-bound, F1 sector [K02111; EC 7.1.2.2, 7.2.2.1]
- atpD (MGMAQ_0391): ATP synthase subunit beta, membrane-bound, F1 sector [K02112; EC 7.1.2.2, 7.2.2.1]
- atpG (MGMAQ_0390): ATP synthase subunit gamma, membrane-bound, F1 sector [K02115]
- atpH (MGMAQ_0388): ATP synthase subunit delta, membrane-bound, F1 sector [K02113]
- atpC (MGMAQ_0392): F1 sector of membrane-bound ATP synthase, epsilon subunit [K02114]
- atpB (MGMAQ_0705): ATP synthase subunit A, membrane-bound, F0 sector [K02108]
- atpG (MGMAQ_0707): ATP synthase subunit b' [K02109]
- atpF (MGMAQ_0708): ATP synthase subunit B, membrane-bound, F0 sector [K02109]
- atpE (MGMAQ_0706): ATP synthase subunit C, membrane-bound, F0 sector; DCCD-binding [K02110]
- ppa (MGMAQ_0181): Inorganic pyrophosphatase (Pyrophosphate phospho-hydrolase) (PPase) [K01507; EC 3.6.1.1]
- MGMAQ_1416: Conserved protein of unknown function [K22468; EC 2.7.4.34]
- MGMAQ_0749: conserved protein of unknown function, Polyphosphate kinase 2 domain [K22468; EC 2.7.4.34]

Modules complete in this genome
- Fumarate reductase, prokaryotes (M00150)
- Cytochrome c oxidase, cbb3-type (M00156)
- Succinate dehydrogenase, prokaryotes (M00149)
- Cytochrome bc1 complex respiratory unit (M00151)
- Cytochrome c oxidase, prokaryotes (M00155)
- F-type ATPase, prokaryotes and chloroplasts (M00157)
